Glycine biosynthesis in Actinokineospora iranica

Class: Amino-acid biosynthesis. Proteins placed by automatic annotation (unreviewed entries).

Sub-pathway: glycine from L-serine
Step 1 of 1: glycine hydroxymethyltransferase (EC 2.1.2.1). Genes: glyA (SAMN05216174_101744, A0A1G6K6J0), glyA (SAMN05216174_102391, A0A1G6M5Y9), glyA (SAMN05216174_11941, A0A1G6XWP6)
  (6R)-5,10-methylene-5,6,7,8-tetrahydrofolate + glycine + H2O = (6S)-5,6,7,8-tetrahydrofolate + L-serine [RHEA:15481]
